# Phytohormone action > gibberellin > biosynthesis > ent-kaurene oxidase

Organism: Chenopodium quinoa
Source: MapMan bin assignment (MapMan store resource 546)

Genes assigned to this bin (6):
aur62043383-ra, aur62037993-ra, aur62037992-ra, aur62043382-ra, aur62023338-ra, aur62041586-ra

Identifier: 11.6.1.3
Parent bin: Phytohormone action > gibberellin > biosynthesis
